Two-component system - Thermohahella caldifontis
KEGG pathway tcd02020
Organism: Thermohahella caldifontis (Prokaryotes > Bacteria > other Gammaproteobacteria > Thermohahella)
Genes are placed on KEGG's reference pathway by orthology. The organism may not use every step.
Only part of this genome's gene assignments is listed here.
Class: Environmental Information Processing > Signal transduction

Two-component signal transduction systems enable bacteria to sense, respond, and adapt to changes in their environment or in their intracellular state. Each two-component system consists of a sensor protein-histidine kinase (HK) and a response regulator (RR). In the prototypical two-component pathway, the sensor HK phosphorylates its own conserved His residue in response to a signal(s) in the environment. Subsequently, the phosphoryl group of HK is transferred onto a specific Asp residue on the RR. The activated RR can then effect changes in cellular physiology, often by regulating gene expression. Two-component pathways thus often enable cells to sense and respond to stimuli by inducing changes in transcription.

Interactions and regulation (reference wiring, genes placed by orthology):
- Key: -> activation, -| inhibition, => induced expression, =| repressed expression, --- binding, -+- dissociation, ..> indirect effect, -/- lost interaction, ... state change.
- Orthophosphate is linked to phoR (relation type not given)
- phoR -> phoB (phosphorylation)
- Nitrogen is linked to glnL (relation type not given)
- glnL -> glnG (phosphorylation)
- glnG => glnA
- AAIA72_01775 [hsbA] -| flgM

Genes:
- frdA (AAIA72_12080): succinate dehydrogenase flavoprotein subunit [K00244; EC 1.3.5.1]
- AAIA72_12090: fumarate reductase subunit C [K00246]
- frdD (AAIA72_12095): succinate dehydrogenase subunit D [K00247]
- ccoN (AAIA72_05225): cytochrome c oxidase cbb3-type subunit I [K00404; EC 7.1.1.9]
- ccoO (AAIA72_05230): cytochrome c oxidase cbb3-type subunit II [K00405]
- ccoP (AAIA72_05240): cytochrome c oxidase cbb3-type subunit III [K00406]
- petA (AAIA72_00080): ubiquinol-cytochrome c reductase iron-sulfur subunit [K00411; EC 7.1.1.8]
- cydX (AAIA72_16600): cytochrome bd-I ubiquinol oxidase subunit X [K00424; EC 7.1.1.7]
- cydB (AAIA72_16605): cytochrome bd ubiquinol oxidase subunit II [K00426; EC 7.1.1.7]
- AAIA72_10560: CheR family methyltransferase [K00575; EC 2.1.1.80]
- glnA (AAIA72_15300): glutamine synthetase [K01915; EC 6.3.1.2]
- flgM (AAIA72_06890): negative regulator of flagellin synthesis FlgM [K02398]
- pilG (AAIA72_13145): twitching motility two-component system response regulator PilG [K02657]
- AAIA72_01875: chemotaxis response regulator protein-glutamate methylesterase [K03412; EC 3.1.1.61, 3.5.1.44]
- AAIA72_08970: trypsin-like peptidase domain-containing protein [K04771; EC 3.4.21.107]
- msrP (AAIA72_16690): methionine sulfoxide reductase catalytic subunit [K07147; EC 1.8.-.-]
- phoR (AAIA72_08930): two-component system, OmpR family, phosphate regulon sensor histidine kinase PhoR [K07636; EC 2.7.13.3]
- phoB (AAIA72_08925): two-component system, OmpR family, phosphate regulon response regulator PhoB [K07657]
- AAIA72_13590: response regulator transcription factor [K07660]
- AAIA72_10250: response regulator transcription factor [K07666]
- glnL (AAIA72_15290): two-component system, NtrC family, nitrogen regulation sensor histidine kinase GlnL [K07708; EC 2.7.13.3]
- glnG (AAIA72_15285): two-component system, NtrC family, nitrogen regulation response regulator GlnG [K07712]
- AAIA72_12240: sigma-54 dependent transcriptional regulator [K07715]
- crp (AAIA72_14430): CRP/FNR family transcriptional regulator, cyclic AMP receptor protein [K10914]
- AAIA72_04625: ATP-binding protein [K20973; EC 2.7.13.3]
- AAIA72_01775: STAS domain-containing protein [K20978]
